Organism: Solanum lycopersicum
Source: MapMan bin assignment (PLAZA 5.0)

Genes assigned to this bin (5):
ER43, ypt2, LOC101264577, Solyc06g005350.3, LOC101267153

MapMan bin: Vesicle trafficking > post-Golgi trafficking > vesicle tethering > RAB-GTPase activities > E-class RAB GTPase
Identifier: 22.3.4.1.5
Parent bin: Vesicle trafficking > post-Golgi trafficking > vesicle tethering > RAB-GTPase activities
